Cytoskeleton organisation > microfilament network > myosin microfilament-based motor protein activities > class XI myosin
Calamus simplicifolius, MapMan bin assignment (PLAZA 5.0)

Identifier: 20.2.4.1
Parent bin: Cytoskeleton organisation > microfilament network > myosin microfilament-based motor protein activities

Genes assigned to this bin (3):
- CALSI_Maker00011837
- CALSI_Maker00024485
- CALSI_Maker00043734
